Organism: Orbus hercynius. Proteins placed by automatic annotation (unreviewed entries).

Sub-pathway: AMP from IMP
Step 1 of 2: adenylosuccinate synthase (EC 6.3.4.4). Genes: purA (DES39_2036, A0A495RBT4)
  IMP + L-aspartate + GTP = N(6)-(1,2-dicarboxyethyl)-AMP + GDP + phosphate + 2 H(+) [RHEA:15753]
Step 2 of 2: adenylosuccinate lyase (EC 4.3.2.2). Genes: DES39_0448 (A0A495RIQ7)
  (2S)-2-[5-amino-1-(5-phospho-beta-D-ribosyl)imidazole-4-carboxamido]succinate = 5-amino-1-(5-phospho-beta-D-ribosyl)imidazole-4-carboxamide + fumarate [RHEA:23920]
  N(6)-(1,2-dicarboxyethyl)-AMP = fumarate + AMP [RHEA:16853]

Pathway: AMP biosynthesis via de novo pathway (purine metabolism) in Orbus hercynius.
